# Streptomycin biosynthesis - Pseudoblastomonas flavescens
KEGG pathway aflv00521
Organism: Pseudoblastomonas flavescens (Prokaryotes > Bacteria > Alphaproteobacteria > Pseudoblastomonas)
The steps and any description are KEGG's general ones. This genome's genes are matched to them by orthology.
Class: Metabolism > Biosynthesis of other secondary metabolites

Reactions:
  1D-myo-Inositol 3-phosphate => myo-Inositol. 1D-myo-Inositol 3-phosphate + H2O <=> myo-Inositol + Orthophosphate (R01187, EC 3.1.3.25). Catalysed by myo-inositol-1(or 4)-monophosphatase: QQW98_04695, QQW98_12480.
  D-Glucose => D-Glucose 6-phosphate. ATP + D-Glucose <=> ADP + D-Glucose 6-phosphate (R00299, EC 2.7.1.2). Catalysed by glucokinase: glk (QQW98_07850).
